D-glucarate degradation in Amycolatopsis vastitatis

Class: Carbohydrate acid metabolism. Proteins placed by automatic annotation (unreviewed entries).

Sub-pathway: 2,5-dioxopentanoate from D-glucarate
Step 2 of 2: 5-dehydro-4-deoxyglucarate dehydratase (EC 4.2.1.41). Genes: CF165_43405 (A0A229SNC7), CF165_26870 (A0A229SZR0)
  5-dehydro-4-deoxy-D-glucarate + H(+) = 2,5-dioxopentanoate + CO2 + H2O [RHEA:24608]
